A KEGG organism pathway
Organism: Glaciimonas sp. PAMC28666 (Prokaryotes > Bacteria > Betaproteobacteria > Glaciimonas)
Projected from a reference pathway through KEGG orthologs, so not all of it need apply to this organism.

Reaction sequence 1 (genes listed for only part of it)
1. Sulfate <=> Adenylyl sulfate. ATP + Sulfate <=> Diphosphate + Adenylyl sulfate (R00529, EC 2.7.7.4). Catalysed by sulfate adenylyltransferase subunit 1: JQN73_13920; sulfate adenylyltransferase subunit 2: cysD (JQN73_13925).
2. Adenylyl sulfate => 3'-Phosphoadenylyl sulfate. Reaction R00509. No gene is listed for this step.
3. 3'-Phosphoadenylyl sulfate => Sulfite. Thioredoxin + 3'-Phosphoadenylyl sulfate <=> Thioredoxin disulfide + Sulfite + Adenosine 3',5'-bisphosphate (R02021, EC 1.8.4.8). Catalysed by phosphoadenosine phosphosulfate reductase: JQN73_13930.
4. Sulfite <=> Hydrogen sulfide. Hydrogen sulfide + 3 NADP+ + 3 H2O <=> Sulfite + 3 NADPH + 3 H+ (R00858, EC 1.8.1.2). Catalysed by sulfite reductase (NADPH) flavoprotein alpha-component: JQN73_07935; sulfite reductase (NADPH) hemoprotein beta-component: JQN73_13940.

Reaction sequence 2 (genes listed for only part of it)
1. S,S-Dimethyl-beta-propiothetin => 3-(Methylthio)propanoate. Reaction R10333. No gene is listed for this step.
2. 3-(Methylthio)propanoate => 3-(Methylthio)propanoyl-CoA. ATP + 3-(Methylthio)propanoate + CoA <=> AMP + Diphosphate + 3-(Methylthio)propanoyl-CoA (R10820, EC 6.2.1.44). Catalysed by 3-(methylthio)propionyl---CoA ligase: JQN73_16220, JQN73_16780.
3. 3-(Methylthio)propanoyl-CoA => 3-(Methylthio)acryloyl-CoA. 3-(Methylthio)propanoyl-CoA + Acceptor <=> 3-(Methylthio)acryloyl-CoA + Reduced acceptor (R11130, EC 1.3.99.41). Catalysed by 3-(methylsulfanyl)propanoyl-CoA dehydrogenase: JQN73_04200, JQN73_06090.
4. 3-(Methylthio)acryloyl-CoA => Methanethiol + Acetaldehyde. Reaction R10936. No gene is listed for this step.

Further reactions
* L-Serine => O-Acetyl-L-serine. L-Serine + Acetyl-CoA <=> O-Acetyl-L-serine + CoA (R00586, EC 2.3.1.30). Catalysed by serine O-acetyltransferase: cysE (JQN73_01325).
* Sulfite => Sulfate. Sulfite + H2O + 2 Ferricytochrome c <=> Sulfate + 2 Ferrocytochrome c + 2 H+ (R00528, EC 1.8.2.1). Catalysed by sulfite dehydrogenase (cytochrome) subunit A: JQN73_01190.
* Hydrogen sulfide => Polysulfide. n Hydrogen sulfide + n Quinone <=> Polysulfide + n Hydroquinone (R10152, EC 1.8.5.4). Catalysed by sulfide:quinone oxidoreductase: JQN73_16345.
* S-Sulfanylglutathione => Sulfite. S-Sulfanylglutathione + Oxygen + H2O <=> Glutathione + Sulfite (R08678, EC 1.13.11.18). Catalysed by sulfur dioxygenase: JQN73_16340.
* Thiosulfate => Sulfite. Thiosulfate + Cyanide ion <=> Sulfite + Thiocyanate (R01931, EC 2.8.1.1). Catalysed by thiosulfate/3-mercaptopyruvate sulfurtransferase: JQN73_11980.
* L-Homoserine => O-Succinyl-L-homoserine. Succinyl-CoA + L-Homoserine <=> CoA + O-Succinyl-L-homoserine (R01777, EC 2.3.1.46). Catalysed by homoserine O-acetyltransferase/O-succinyltransferase: JQN73_07670.
* Alkanesulfonate => Sulfite. Alkanesulfonate + Reduced FMN + Oxygen <=> Aldehyde + FMN + Sulfite + H2O (R07210, EC 1.14.14.5). Catalysed by FMN reductase: ssuE (JQN73_17300); alkanesulfonate monooxygenase: JQN73_06385, ssuD (JQN73_17315).
* Methanesulfonic acid => Sulfite. Methanesulfonic acid + Reduced FMN + Oxygen <=> FMN + Sulfite + H2O + Formaldehyde (R10206, EC 1.14.14.34, 1.14.14.5). Catalysed by FMN reductase: ssuE; alkanesulfonate monooxygenase: JQN73_06385, ssuD.

Other genes on the map
* JQN73_17295: sulfate ABC transporter substrate-binding protein [K23163]
* cysT (JQN73_17350): sulfate ABC transporter permease subunit CysT [K02046]
* cysW (JQN73_17355): sulfate ABC transporter permease subunit CysW [K02047]
* JQN73_17360: sulfate ABC transporter ATP-binding protein [K02045; EC 7.3.2.3]
* tauA (JQN73_01165): taurine ABC transporter substrate-binding protein [K15551]
* tauA (JQN73_19635): taurine ABC transporter substrate-binding protein [K15551]
* JQN73_01175: ABC transporter permease subunit [K15552]
* JQN73_19625: ABC transporter permease subunit [K15552]
* JQN73_01170: ATP-binding cassette domain-containing protein [K10831; EC 7.6.2.7]
* JQN73_19630: ABC transporter ATP-binding protein [K10831; EC 7.6.2.7]
* JQN73_03195: ABC transporter substrate-binding protein [K15553]
* JQN73_03200: aliphatic sulfonate ABC transporter substrate-binding protein [K15553]
* JQN73_06390: ABC transporter substrate-binding protein [K15553]
* JQN73_17305: sulfonate ABC transporter substrate-binding protein [K15553]
* JQN73_17310: sulfonate ABC transporter substrate-binding protein [K15553]
* JQN73_03315: ABC transporter substrate-binding protein [K15553]
* JQN73_03185: ABC transporter permease [K15554]
* JQN73_03190: ABC transporter permease [K15554]
* ssuC (JQN73_17320): aliphatic sulfonate ABC transporter permease SsuC [K15554]
* JQN73_03300: ABC transporter permease [K15554]
* JQN73_03180: ABC transporter ATP-binding protein [K15555; EC 7.6.2.14]
* JQN73_17325: ATP-binding cassette domain-containing protein [K15555; EC 7.6.2.14]
* JQN73_03305: ABC transporter ATP-binding protein [K15555; EC 7.6.2.14]

Name of this pathway: Sulfur metabolism - Glaciimonas sp. PAMC28666
KEGG pathway glc00920
Class: Metabolism > Energy metabolism

Sulfur is an essential element for life and the metabolism of organic sulfur compounds plays an important role in the global sulfur cycle. Sulfur occurs in various oxidation states ranging from +6 in sulfate to -2 in sulfide (H2S). Sulfate reduction can occur in both an energy consuming assimilatory pathway and an energy producing dissimilatory pathway. The assimilatory pathway, which is found in a wide range of organisms, produces reduced sulfur compounds for the biosynthesis of S-containing amino acids and does not lead to direct excretion of sulfide. In the dissimilatory pathway, which is restricted to obligatory anaerobic bacterial and archaeal lineages, sulfate (or sulfur) is the terminal electron acceptor of the respiratory chain producing large quantities of inorganic sulfide. Both pathways start from the activation of sulfate by reaction with ATP to form adenylyl sulfate (APS). In the assimilatory pathway APS is converted to 3'-phosphoadenylyl sulfate (PAPS) and then reduced to sulfite, and sulfite is further reduced to sulfide by the assimilatory sulfite reductase. In the dissimilatory pathway APS is directly reduced to sulfite, and sulfite is further reduced to sulfide by the dissimilatory sulfite reductase. The capacity for oxidation of sulfur is quite widespread among bacteria and archaea, comprising phototrophs and chemolithoautotrophs. The SOX (sulfur-oxidation) system is a well-known sulfur oxidation pathway and is found in both photosynthetic and non-photosynthetic sulfur-oxidizing bacteria. Green sulfur bacteria and purple sulfur bacteria carry out anoxygenic photosynthesis with reduced sulfur compounds such as sulfide and elemental sulfur, as well as thiosulfate (in some species with the SOX system), as the electron donor for photoautotrophic growth. In some chemolithoautotrophic sulfur oxidizers (such as Thiobacillus denitrificans), it has been suggested that dissimilatory sulfur reduction enzymes operate in the reverse direction, forming a sulfur oxidation pathway from sulfite to APS and then to sulfate.
